Organism: Enteractinococcus coprophilus. Proteins placed by automatic annotation (unreviewed entries).

Member: glycerol-3-phosphate dehydrogenase [NAD(P)(+)] (EC 1.1.1.94); glycerol-3-phosphate dehydrogenase (NAD(+)) (EC 1.1.1.8). Genes: gpsA (FB556_1054, A0A543AIJ6)
  sn-glycerol 3-phosphate + NAD(+) = dihydroxyacetone phosphate + NADH + H(+) [RHEA:11092]
  sn-glycerol 3-phosphate + NADP(+) = dihydroxyacetone phosphate + NADPH + H(+) [RHEA:11096]

Pathway: glycerophospholipid metabolism (membrane lipid metabolism) in Enteractinococcus coprophilus.
